A KEGG organism pathway
Organism: Paenibacillus urinalis (Prokaryotes > Bacteria > Bacilli > Paenibacillus)
Derived from the reference map by orthology, which does not show that the pathway is active here.

[Reactions]
* Succinate + Quinone => Fumarate + Hydroquinone. Quinone + Succinate <=> Hydroquinone + Fumarate (R02164, EC 1.3.5.1). Catalysed by succinate dehydrogenase flavoprotein subunit: sdhA (PUW25_20735); succinate dehydrogenase iron-sulfur subunit: sdhB (PUW25_20730); succinate dehydrogenase cytochrome b subunit: PUW25_20740.

[Other genes on the map]
* PUW25_20805: NAD(P)/FAD-dependent oxidoreductase [K03885; EC 1.6.5.9]
* PUW25_24265: NAD(P)/FAD-dependent oxidoreductase [K03885; EC 1.6.5.9]
* PUW25_16790: ubiquinol-cytochrome c reductase iron-sulfur subunit [K03886; EC 7.1.1.8]
* PUW25_16785: cytochrome b6 [K03887; EC 7.1.1.8]
* PUW25_16780: c-type cytochrome [K03888; EC 7.1.1.8]
* cyoE (PUW25_14210): heme o synthase [K02257; EC 2.5.1.141]
* cyoE (PUW25_20995): heme o synthase [K02257; EC 2.5.1.141]
* cyoD (PUW25_21640): cytochrome o ubiquinol oxidase subunit IV [K02300]
* PUW25_02390: cytochrome C oxidase subunit IV family protein [K02277; EC 7.1.1.9]
* PUW25_02385: cytochrome (ubi)quinol oxidase subunit III [K02276; EC 7.1.1.9]
* ctaD (PUW25_02380): cytochrome c oxidase subunit I [K02274; EC 7.1.1.9]
* coxB (PUW25_02375): cytochrome c oxidase subunit II [K02275; EC 7.1.1.9]
* PUW25_20910: heme A synthase [K02259; EC 1.17.99.9]
* PUW25_21650: cbb3-type cytochrome c oxidase subunit I [K02827; EC 7.1.1.5]
* PUW25_21645: cytochrome (ubi)quinol oxidase subunit III [K02299]
* PUW25_21655: COX aromatic rich motif-containing protein [K02297; EC 7.1.1.3]
* atpA (PUW25_22865): F0F1 ATP synthase subunit alpha [K02111; EC 7.1.2.2, 7.2.2.1]
* atpD (PUW25_22855): F0F1 ATP synthase subunit beta [K02112; EC 7.1.2.2, 7.2.2.1]
* atpG (PUW25_22860): ATP synthase F1 subunit gamma [K02115]
* PUW25_22870: F0F1 ATP synthase subunit delta [K02113]
* PUW25_22850: F0F1 ATP synthase subunit epsilon [K02114]
* atpB (PUW25_22885): F0F1 ATP synthase subunit A [K02108]
* atpF (PUW25_22875): F0F1 ATP synthase subunit B [K02109]
* atpE (PUW25_22880): F0F1 ATP synthase subunit C [K02110]
* PUW25_10660: manganese-dependent inorganic pyrophosphatase [K15986; EC 3.6.1.1]
* ppaX (PUW25_00720): pyrophosphatase PpaX [K06019; EC 3.6.1.1]
* ppk1 (PUW25_20835): polyphosphate kinase 1 [K00937; EC 2.7.4.1]

[Compounds on the reference map, across all species]
H2O; ATP; NAD+; NADH; Oxygen; ADP; Orthophosphate; Diphosphate; Succinate; H+; Fumarate; Triphosphate

Name of this pathway: Oxidative phosphorylation - Paenibacillus urinalis
KEGG pathway pui00190
Class: Metabolism > Energy metabolism

[Modules complete in this genome]
* Cytochrome bc1 complex respiratory unit (M00151)
* Cytochrome c oxidase, prokaryotes (M00155)
* F-type ATPase, prokaryotes and chloroplasts (M00157)
